Organism: Mus musculus
Source: Rat Genome Database disease ontology annotations
Evidence codes: ISO sequence orthology

Genes annotated directly (7):
- Dennd1b (DENN domain containing 1B): ISO PMID:28668455
- Havcr1 (hepatitis A virus cellular receptor 1): ISO from ClinVar
- Il17a (interleukin 17A): ISO PMID:24141678
- Il21r (interleukin 21 receptor): ISO from ClinVar PMID:25741868
- Il4ra (interleukin 4 receptor, alpha): ISO from ClinVar PMID:25741868
- Irak4 (interleukin-1 receptor-associated kinase 4): susceptibility, ISO PMID:19254290
- Npsr1 (neuropeptide S receptor 1): ISO PMID:15710598

Disease: Ige Responsiveness, Atopic
Identifier: DOID:9008727
Synonyms: IGEL; IgE, LEVEL OF; IGER; Ige Response Underlying Allergic Asthma and Rhinitis
Parent terms: is a respiratory allergy
